EMBL GEMs Pontibaca methylaminivorans DSM 21219: Lysine biosynthesis
Organism: Pontibaca methylaminivorans DSM 21219
3 reactions and 1 gene.
The model file names no subsystems; reactions are grouped by the subsystem or pathway that their identifiers have in BiGG, VMH, KEGG or MetaCyc, so a group may be only a fragment of its pathway.

reaction | equation | compartment | EC | gene rule | PMID
L-2,3,4,5-tetrahydrodipicolinate N2-acetyltransferase | Acetyl-CoA + H2O + 2,3,4,5-Tetrahydrodipicolinate -> CoA + N-Acetyl-L-2-amino-6-oxopimelate | cytosol | 2.3.1.89 | - | -
E N-acetyl-L,L-diaminopimelate aminotransferase | L-Glutamate + N-Acetyl-L-2-amino-6-oxopimelate <-> 2-Oxoglutarate + N6-Acetyl-LL-2,6-diaminoheptanedioate | cytosol | 2.6.1.- | WP_076650357.1 | -
N-acetyl-L,L-diaminopimelate deacetylase | H2O + N6-Acetyl-LL-2,6-diaminoheptanedioate <-> LL-2,6-Diaminoheptanedioate + Acetate | cytosol | 3.5.1.47 | - | -